Cell cycle organisation > mitosis and meiosis > meiotic recombination > meiotic double strand break processing > MRE11-RAD50-NBS1 (MRN) complex
Cardamine hirsuta, MapMan bin assignment (PLAZA 5.0)

Identifier: 13.3.5.3.1
Parent bin: Cell cycle organisation > mitosis and meiosis > meiotic recombination > meiotic double strand break processing
Child terms with annotated genes: Cell cycle organisation > mitosis and meiosis > meiotic recombination > meiotic double strand break processing > MRE11-RAD50-NBS1 (MRN) complex > component MRE11 (1); Cell cycle organisation > mitosis and meiosis > meiotic recombination > meiotic double strand break processing > MRE11-RAD50-NBS1 (MRN) complex > component RAD50 (1); Cell cycle organisation > mitosis and meiosis > meiotic recombination > meiotic double strand break processing > MRE11-RAD50-NBS1 (MRN) complex > component NBS1 (1)

Cell cycle organisation > mitosis and meiosis > meiotic recombination > meiotic double strand break processing > MRE11-RAD50-NBS1 (MRN) complex > component MRE11 (1):
CARHR267540

Cell cycle organisation > mitosis and meiosis > meiotic recombination > meiotic double strand break processing > MRE11-RAD50-NBS1 (MRN) complex > component RAD50 (1):
CARHR125720

Cell cycle organisation > mitosis and meiosis > meiotic recombination > meiotic double strand break processing > MRE11-RAD50-NBS1 (MRN) complex > component NBS1 (1):
CARHR076680
